# Lipid metabolism > glycerolipid biosynthesis > phosphatidylserine > base-exchange pathway > base-exchange-type phosphatidylserine synthase

Organism: Solanum tuberosum
Source: MapMan bin assignment (PLAZA 5.0)

Genes assigned to this bin (1):
- LOC102596511 (CDP-diacylglycerol--serine O-phosphatidyltransferase 1-like)

Identifier: 5.2.6.1.1
Parent bin: Lipid metabolism > glycerolipid biosynthesis > phosphatidylserine > base-exchange pathway
